Hexose metabolism in Elysia chlorotica

Class: Carbohydrate metabolism. Proteins placed by automatic annotation (unreviewed entries).

Member: aldose 1-epimerase (EC 5.1.3.3). Genes: EGW08_020764 (A0A433SQH5)
  alpha-D-glucose = beta-D-glucose [RHEA:10264]
  alpha-D-galactose = beta-D-galactose [RHEA:28675]
Member: hexokinase (EC 2.7.1.1); glucokinase (EC 2.7.1.2). Genes: EGW08_010432 (A0A433TJV7)
  D-glucose + ATP = D-glucose 6-phosphate + ADP + H(+) [RHEA:17825]
  a D-hexose + ATP = a D-hexose 6-phosphate + ADP + H(+) [RHEA:22740]
  D-fructose + ATP = D-fructose 6-phosphate + ADP + H(+) [RHEA:16125]
Member: hexokinase (EC 2.7.1.1); glucokinase (EC 2.7.1.2). Genes: EGW08_021862 (A0A3S0ZAD3), EGW08_010944 (A0A3S0ZMM8), EGW08_002613 (A0A3S1A3D2)
  D-glucose + ATP = D-glucose 6-phosphate + ADP + H(+) [RHEA:17825]
  a D-hexose + ATP = a D-hexose 6-phosphate + ADP + H(+) [RHEA:22740]
  D-fructose + ATP = D-fructose 6-phosphate + ADP + H(+) [RHEA:16125]
  D-mannose + ATP = D-mannose 6-phosphate + ADP + H(+) [RHEA:11028]
